# Multi-process regulation > phosphatidylinositol and inositol phosphate system > degradation > myo-inositol-1-phosphate phosphatase

Organism: Calamus simplicifolius
Source: MapMan bin assignment (PLAZA 5.0)

Genes assigned to this bin (1):
- CALSI_Maker00040913

Identifier: 27.5.2.1
Parent bin: Multi-process regulation > phosphatidylinositol and inositol phosphate system > degradation
